Nitrate reduction (assimilation) in Helcobacillus massiliensis

Class: Nitrogen metabolism. Proteins placed by automatic annotation (unreviewed entries).

Member: assimilatory sulfite reductase (ferredoxin) (EC 1.8.7.1). Genes: FHX50_000807 (A0A839QUM8)
  hydrogen sulfide + 6 oxidized [2Fe-2S]-[ferredoxin] + 3 H2O = sulfite + 6 reduced [2Fe-2S]-[ferredoxin] + 7 H(+) [RHEA:23132]
